Organism: Glycine max
Source: MapMan bin assignment (MapMan store resource 533)

Genes assigned to this bin (4):
LOC100776117, LOC100776649, LOC100816846, LOC100816326

MapMan bin: External stimuli response > pathogen > effector-triggered immunity (ETI) network > TNL-mediated effector-triggered immunity > regulatory protein (ADR)
Identifier: 26.9.2.1.2
Parent bin: External stimuli response > pathogen > effector-triggered immunity (ETI) network > TNL-mediated effector-triggered immunity
